Aeromonas_bestiarum_S9_bc9_testmultiplegenomes (TheMEMOLab/SalmonMicrobialGenomeAtlas_SMGA): Glycerophospholipid metabolism (part 2 of 2)
Organism: Aeromonas bestiarum
152 reactions and 33 genes.

reaction | equation | compartment | EC | gene rule | PMID
PGSAAI15: anteisopentadecanoyl-CDPdiacylglycerolsn-glycerol-3-phosphate 3-phosphatidyltransferase | CDP-1,2-dianteisopentadecanoylglycerol (12-methyl-tetradecanoyl, anteiso-C15) + Glycerol 3-phosphate => CMP + H+ + Phosphatidylglycerophosphate (12-methyl-tetradecanoyl, anteiso-C15) | cytosol | - | Aeromonas_bestiarum_S9_bc9__testmultiplegenomes.RAST.CDS.714 | -
PGPPAI15: anteisopentadecanoyl-Phosphatidylglycerophosphate phosphohydrolase | H2O + Phosphatidylglycerophosphate (12-methyl-tetradecanoyl, anteiso-C15) => Phosphatidylglycerol (12-methyl-tetradecanoyl, anteiso-C15) + phosphate | cytosol | - | Aeromonas_bestiarum_S9_bc9__testmultiplegenomes.RAST.CDS.164 or Aeromonas_bestiarum_S9_bc9__testmultiplegenomes.RAST.CDS.866 | -
PGSAAI17: anteisoheptadecanoyl-CDPdiacylglycerolsn-glycerol-3-phosphate 3-phosphatidyltransferase | CDP-1,2-dianteisoheptadecanoylglycerol (14-methyl-hexadecanoyl, anteiso-C17) + Glycerol 3-phosphate => CMP + H+ + Phosphatidylglycerophosphate (14-methyl-hexadecanoyl, anteiso-C17) | cytosol | - | Aeromonas_bestiarum_S9_bc9__testmultiplegenomes.RAST.CDS.714 | -
PGPPAI17: anteisoheptadecanoyl-Phosphatidylglycerophosphate phosphohydrolase | H2O + Phosphatidylglycerophosphate (14-methyl-hexadecanoyl, anteiso-C17) => Phosphatidylglycerol (14-methyl-hexadecanoyl, anteiso-C17) + phosphate | cytosol | - | Aeromonas_bestiarum_S9_bc9__testmultiplegenomes.RAST.CDS.164 or Aeromonas_bestiarum_S9_bc9__testmultiplegenomes.RAST.CDS.866 | -
PGSAI14: isotetradecanoyl-CDPdiacylglycerolsn-glycerol-3-phosphate 3-phosphatidyltransferase | CDP-1,2-diisotetradecanoylglycerol (12-methyl-tridecanoyl, iso-C14) + Glycerol 3-phosphate => CMP + H+ + Phosphatidylglycerophosphate (12-methyltridecanoyl, iso-C14) | cytosol | - | Aeromonas_bestiarum_S9_bc9__testmultiplegenomes.RAST.CDS.714 | -
PGPPI14: isotetradecanoyl-Phosphatidylglycerophosphate phosphohydrolase | H2O + Phosphatidylglycerophosphate (12-methyltridecanoyl, iso-C14) => Phosphatidylglycerol (12-methyltridecanoyl, iso-C14) + phosphate | cytosol | - | Aeromonas_bestiarum_S9_bc9__testmultiplegenomes.RAST.CDS.164 or Aeromonas_bestiarum_S9_bc9__testmultiplegenomes.RAST.CDS.866 | -
PGSAI15: isopentadecanoyl-CDPdiacylglycerolsn-glycerol-3-phosphate 3-phosphatidyltransferase | CDP-1,2-diisopentadecanoylglycerol (13-methyl-tetradecanoyl, iso-C15) + Glycerol 3-phosphate => CMP + H+ + Phosphatidylglycerophosphate (13-methyltetradecanoyl, iso-C15) | cytosol | - | Aeromonas_bestiarum_S9_bc9__testmultiplegenomes.RAST.CDS.714 | -
PGPPI15: isopentadecanoyl-Phosphatidylglycerophosphate phosphohydrolase | H2O + Phosphatidylglycerophosphate (13-methyltetradecanoyl, iso-C15) => Phosphatidylglycerol (13-methyltetradecanoyl, iso-C15) + phosphate | cytosol | - | Aeromonas_bestiarum_S9_bc9__testmultiplegenomes.RAST.CDS.164 or Aeromonas_bestiarum_S9_bc9__testmultiplegenomes.RAST.CDS.866 | -
PGSAI16: isohexadecanoyl-CDPdiacylglycerolsn-glycerol-3-phosphate 3-phosphatidyltransferase | CDP-1,2-diisohexadecanoylglycerol (14-methyl-pentadecanoyl, iso-C16) + Glycerol 3-phosphate => CMP + H+ + Phosphatidylglycerophosphate (14-methylpentadecanoyl, iso-C16) | cytosol | - | Aeromonas_bestiarum_S9_bc9__testmultiplegenomes.RAST.CDS.714 | -
PGPPI16: isohexadecanoyl-Phosphatidylglycerophosphate phosphohydrolase | H2O + Phosphatidylglycerophosphate (14-methylpentadecanoyl, iso-C16) => Phosphatidylglycerol (14-methylpentadecanoyl, iso-C16) + phosphate | cytosol | - | Aeromonas_bestiarum_S9_bc9__testmultiplegenomes.RAST.CDS.164 or Aeromonas_bestiarum_S9_bc9__testmultiplegenomes.RAST.CDS.866 | -
PGSAI17: isoheptadecanoyl-CDPdiacylglycerolsn-glycerol-3-phosphate 3-phosphatidyltransferase | CDP-1,2-diisoheptadecanoylglycerol (15-methyl-hexadecanoyl, iso-C17) + Glycerol 3-phosphate => CMP + H+ + Phosphatidylglycerophosphate (15-methyl-hexadecanoyl, iso-C17) | cytosol | - | Aeromonas_bestiarum_S9_bc9__testmultiplegenomes.RAST.CDS.714 | -
PGPPI17: isoheptadecanoyl-Phosphatidylglycerophosphate phosphohydrolase | H2O + Phosphatidylglycerophosphate (15-methyl-hexadecanoyl, iso-C17) => Phosphatidylglycerol (15-methyl-hexadecanoyl, iso-C17) + phosphate | cytosol | - | Aeromonas_bestiarum_S9_bc9__testmultiplegenomes.RAST.CDS.164 or Aeromonas_bestiarum_S9_bc9__testmultiplegenomes.RAST.CDS.866 | -
PSSA180: Phosphatidylserine syntase (n-C18:0) | CDP-1,2-dioctadecanoylglycerol + L-serine => CMP + H+ + phosphatidylserine (dioctadecanoyl, n-C18:0) | cytosol | 2.7.8.8 | Aeromonas_bestiarum_S9_bc9__testmultiplegenomes.RAST.CDS.3416 | -
PSD180: Phosphatidylserine decarboxylase (n-C18:0) | H+ + phosphatidylserine (dioctadecanoyl, n-C18:0) => CO2 + phosphatidylethanolamine (dioctadecanoyl, n-C18:0) | cytosol | 4.1.1.65 | Aeromonas_bestiarum_S9_bc9__testmultiplegenomes.RAST.CDS.29 or Aeromonas_bestiarum_S9_bc9__testmultiplegenomes.RAST.CDS.3870 | -
DAGK181: diacylglycerol kinase (n-C18:1) | 1,2-Diacyl-sn-glycerol (dioctadec-11-enoyl, n-C18:1) + ATP => ADP + H+ + 1,2-dioctadec-11-enoyl-sn-glycerol 3-phosphate | cytosol | - | Aeromonas_bestiarum_S9_bc9__testmultiplegenomes.RAST.CDS.806 | -
GPDDA1: Glycerophosphodiester Phosphodiesterase (Glycerophosphocholine) | sn-Glycero-3-phosphocholine + H2O => Choline + Glycerol 3-phosphate + H+ | cytosol | 3.1.4.2, 3.1.4.46 | Aeromonas_bestiarum_S9_bc9__testmultiplegenomes.RAST.CDS.274 | -
GPDDA3: Glycerophosphodiester phosphodiesterase (Glycerophosphoserine) | Glycerophosphoserine + H2O => Glycerol 3-phosphate + H+ + L-serine | cytosol | 3.1.4.46 | Aeromonas_bestiarum_S9_bc9__testmultiplegenomes.RAST.CDS.274 | -
PSSAAI15: anteisopentadecanoyl-CDPdiacylglycerol-serine O-phosphatidyltransferase | CDP-1,2-dianteisopentadecanoylglycerol (12-methyl-tetradecanoyl, anteiso-C15) + L-serine => CMP + H+ + Phosphatidylserine (12-methyl-tetradecanoyl, anteiso-C15) | cytosol | - | Aeromonas_bestiarum_S9_bc9__testmultiplegenomes.RAST.CDS.3416 | -
PSDAI15: anteisopentadecanoyl-phosphatidylserine decarboxylase | H+ + Phosphatidylserine (12-methyl-tetradecanoyl, anteiso-C15) => CO2 + Phosphatidylethanolamine (12-methyl-tetradecanoyl, anteiso-C15) | cytosol | - | Aeromonas_bestiarum_S9_bc9__testmultiplegenomes.RAST.CDS.29 or Aeromonas_bestiarum_S9_bc9__testmultiplegenomes.RAST.CDS.3870 | -
PSSAAI17: anteisoheptadecanoyl-CDPdiacylglycerol-serine O-phosphatidyltransferase | CDP-1,2-dianteisoheptadecanoylglycerol (14-methyl-hexadecanoyl, anteiso-C17) + L-serine => CMP + H+ + Phosphatidylserine (14-methyl-hexadecanoyl, anteiso-C17) | cytosol | - | Aeromonas_bestiarum_S9_bc9__testmultiplegenomes.RAST.CDS.3416 | -
PSDAI17: anteisoheptadecanoyl-phosphatidylserine decarboxylase | H+ + Phosphatidylserine (14-methyl-hexadecanoyl, anteiso-C17) => CO2 + Phosphatidylethanolamine (14-methyl-hexadecanoyl, anteiso-C17) | cytosol | - | Aeromonas_bestiarum_S9_bc9__testmultiplegenomes.RAST.CDS.3870 or Aeromonas_bestiarum_S9_bc9__testmultiplegenomes.RAST.CDS.29 | -
PSSAI14: isotetradecanoyl-CDPdiacylglycerol-serine O-phosphatidyltransferase | CDP-1,2-diisotetradecanoylglycerol (12-methyl-tridecanoyl, iso-C14) + L-serine => CMP + H+ + Phosphatidylserine (12-methyl-tridecanoyl, iso-C14) | cytosol | - | Aeromonas_bestiarum_S9_bc9__testmultiplegenomes.RAST.CDS.3416 | -
PSDI14: isotetradecanoyl-phosphatidylserine decarboxylase | H+ + Phosphatidylserine (12-methyl-tridecanoyl, iso-C14) => CO2 + Phosphatidylethanolamine (12-methyl-tridecanoyl, iso-C14) | cytosol | - | Aeromonas_bestiarum_S9_bc9__testmultiplegenomes.RAST.CDS.29 or Aeromonas_bestiarum_S9_bc9__testmultiplegenomes.RAST.CDS.3870 | -
PSSAI15: isopentadecanoyl-CDPdiacylglycerol-serine O-phosphatidyltransferase | CDP-1,2-diisopentadecanoylglycerol (13-methyl-tetradecanoyl, iso-C15) + L-serine => CMP + H+ + Phosphatidylserine (13-methyl-tetradecanoyl, iso-C15) | cytosol | - | Aeromonas_bestiarum_S9_bc9__testmultiplegenomes.RAST.CDS.3416 | -
PSDI15: isopentadecanoyl-phosphatidylserine decarboxylase | H+ + Phosphatidylserine (13-methyl-tetradecanoyl, iso-C15) => CO2 + Phosphatidylethanolamine (13-methyl-tetradecanoyl, iso-C15) | cytosol | - | Aeromonas_bestiarum_S9_bc9__testmultiplegenomes.RAST.CDS.29 or Aeromonas_bestiarum_S9_bc9__testmultiplegenomes.RAST.CDS.3870 | -
PSSAI16: isohexadecanoyl-CDPdiacylglycerol-serine O-phosphatidyltransferase | CDP-1,2-diisohexadecanoylglycerol (14-methyl-pentadecanoyl, iso-C16) + L-serine => CMP + H+ + Phosphatidylserine (14-methyl-pentadecanoyl, iso-C16) | cytosol | - | Aeromonas_bestiarum_S9_bc9__testmultiplegenomes.RAST.CDS.3416 | -
PSDI16: isohexadecanoyl-phosphatidylserine decarboxylase | H+ + Phosphatidylserine (14-methyl-pentadecanoyl, iso-C16) => CO2 + Phosphatidylethanolamine (14-methyl-pentadecanoyl, iso-C16) | cytosol | - | Aeromonas_bestiarum_S9_bc9__testmultiplegenomes.RAST.CDS.3870 or Aeromonas_bestiarum_S9_bc9__testmultiplegenomes.RAST.CDS.29 | -
PSSAI17: isoheptadecanoyl-CDPdiacylglycerol-serine O-phosphatidyltransferase | CDP-1,2-diisoheptadecanoylglycerol (15-methyl-hexadecanoyl, iso-C17) + L-serine => CMP + H+ + Phosphatidylserine (15-methyl-hexadecanoyl, iso-C17) | cytosol | - | Aeromonas_bestiarum_S9_bc9__testmultiplegenomes.RAST.CDS.3416 | -
PSDI17: isoheptadecanoyl-phosphatidylserine decarboxylase | H+ + Phosphatidylserine (15-methyl-hexadecanoyl, iso-C17) => CO2 + Phosphatidylethanolamine (15-methyl-hexadecanoyl, iso-C17) | cytosol | - | Aeromonas_bestiarum_S9_bc9__testmultiplegenomes.RAST.CDS.3870 or Aeromonas_bestiarum_S9_bc9__testmultiplegenomes.RAST.CDS.29 | -
IAHDGK: anteisoheptadecanoyl-Diacylglycerol kinase | 1,2-Dianteisoheptadecanoyl-sn-glycerol + ATP => ADP + H+ + 1,2-dianteisoheptadecanoyl-sn-glycerol 3-phosphate (14-methyl-hexadecanoyl, anteiso-C17) | cytosol | - | Aeromonas_bestiarum_S9_bc9__testmultiplegenomes.RAST.CDS.806 | -
DASYNAI17: anteisoheptadecanoyl-phosphatidate cytidylyltransferase | CTP + H+ + 1,2-dianteisoheptadecanoyl-sn-glycerol 3-phosphate (14-methyl-hexadecanoyl, anteiso-C17) => CDP-1,2-dianteisoheptadecanoylglycerol (14-methyl-hexadecanoyl, anteiso-C17) + Diphosphate | cytosol | - | Aeromonas_bestiarum_S9_bc9__testmultiplegenomes.RAST.CDS.2442 | -
IAPDGK: anteisopentadecanoyl-Diacylglycerol kinase | 1,2-Dianteisopentadecanoyl-sn-glycerol + ATP => ADP + H+ + 1,2-dianteisopentadecanoyl-sn-glycerol 3-phosphate (12-methyl-tetradecanoyl, anteiso-C15) | cytosol | - | Aeromonas_bestiarum_S9_bc9__testmultiplegenomes.RAST.CDS.806 | -
DASYNAI15: anteisopentadecanoyl-phosphatidate cytidylyltransferase | CTP + H+ + 1,2-dianteisopentadecanoyl-sn-glycerol 3-phosphate (12-methyl-tetradecanoyl, anteiso-C15) => CDP-1,2-dianteisopentadecanoylglycerol (12-methyl-tetradecanoyl, anteiso-C15) + Diphosphate | cytosol | - | Aeromonas_bestiarum_S9_bc9__testmultiplegenomes.RAST.CDS.2442 | -
IHDGK: isoheptadecanoyl-Diacylglycerol kinase | 1,2-Diisoheptadecanoyl-sn-glycerol + ATP => ADP + H+ + 1,2-diisoheptadecanoyl-sn-glycerol 3-phosphate (15-methyl-hexadecanoyl, iso-C17) | cytosol | - | Aeromonas_bestiarum_S9_bc9__testmultiplegenomes.RAST.CDS.806 | -
DASYNI17: isoheptadecanoyl-phosphatidate cytidylyltransferase | CTP + H+ + 1,2-diisoheptadecanoyl-sn-glycerol 3-phosphate (15-methyl-hexadecanoyl, iso-C17) => CDP-1,2-diisoheptadecanoylglycerol (15-methyl-hexadecanoyl, iso-C17) + Diphosphate | cytosol | - | Aeromonas_bestiarum_S9_bc9__testmultiplegenomes.RAST.CDS.2442 | -
IHXDGK: isohexadecanoyl-Diacylglycerol kinase | 1,2-Diisohexadecanoyl-sn-glycerol + ATP => ADP + H+ + 1,2-diisohexadecanoyl-sn-glycerol 3-phosphate (14-methyl-pentadecanoyl, iso-C16) | cytosol | - | Aeromonas_bestiarum_S9_bc9__testmultiplegenomes.RAST.CDS.806 | -
DASYNI16: isohexadecanoyl-phosphatidate cytidylyltransferase | CTP + H+ + 1,2-diisohexadecanoyl-sn-glycerol 3-phosphate (14-methyl-pentadecanoyl, iso-C16) => CDP-1,2-diisohexadecanoylglycerol (14-methyl-pentadecanoyl, iso-C16) + Diphosphate | cytosol | - | Aeromonas_bestiarum_S9_bc9__testmultiplegenomes.RAST.CDS.2442 | -
IPDGK: isopentadecanoyl-Diacylglycerol kinase | 1,2-Diisopentadecanoyl-sn-glycerol + ATP => ADP + H+ + 1,2-diisopentadecanoyl-sn-glycerol 3-phosphate (13-methyl-tetradecanoyl, iso-C15) | cytosol | - | Aeromonas_bestiarum_S9_bc9__testmultiplegenomes.RAST.CDS.806 | -
DASYNI15: isopentadecanoyl-phosphatidate cytidylyltransferase | CTP + H+ + 1,2-diisopentadecanoyl-sn-glycerol 3-phosphate (13-methyl-tetradecanoyl, iso-C15) => CDP-1,2-diisopentadecanoylglycerol (13-methyl-tetradecanoyl, iso-C15) + Diphosphate | cytosol | - | Aeromonas_bestiarum_S9_bc9__testmultiplegenomes.RAST.CDS.2442 | -
ITDGK: isotetradecanoyl-Diacylglycerol kinase | 1,2-Diisotetradecanoyl-sn-glycerol + ATP => ADP + H+ + 1,2-diisotetradecanoyl-sn-glycerol 3-phosphate (12-methyl-tridecanoyl, iso-C14) | cytosol | - | Aeromonas_bestiarum_S9_bc9__testmultiplegenomes.RAST.CDS.806 | -
DASYNI14: isotetradecanoyl-phosphatidate cytidylyltransferase | CTP + H+ + 1,2-diisotetradecanoyl-sn-glycerol 3-phosphate (12-methyl-tridecanoyl, iso-C14) => CDP-1,2-diisotetradecanoylglycerol (12-methyl-tridecanoyl, iso-C14) + Diphosphate | cytosol | - | Aeromonas_bestiarum_S9_bc9__testmultiplegenomes.RAST.CDS.2442 | -
LPLIPAL1E120: Lysophospholipase L1 (2-acylglycerophosphoethanolamine, n-C12:0) | 1-Acyl-sn-glycero-3-phosphoethanolamine (n-C12:0) + H2O => laurate + sn-Glycero-3-phosphoethanolamine + H+ | cytosol | - | Aeromonas_bestiarum_S9_bc9__testmultiplegenomes.RAST.CDS.813 or Aeromonas_bestiarum_S9_bc9__testmultiplegenomes.RAST.CDS.3592 | -
GPDDA2: Glycerophosphodiester phosphodiesterase (Glycerophosphoethanolamine) | sn-Glycero-3-phosphoethanolamine + H2O => Ethanolamine + Glycerol 3-phosphate + H+ | cytosol | 3.1.4.2, 3.1.4.46 | Aeromonas_bestiarum_S9_bc9__testmultiplegenomes.RAST.CDS.274 | -
LPLIPAL1E140: Lysophospholipase L1 (2-acylglycerophosphoethanolamine, n-C14:0) | 1-Acyl-sn-glycero-3-phosphoethanolamine (n-C14:0) + H2O => sn-Glycero-3-phosphoethanolamine + H+ + tetradecanoate (n-C14:0) | cytosol | - | Aeromonas_bestiarum_S9_bc9__testmultiplegenomes.RAST.CDS.813 or Aeromonas_bestiarum_S9_bc9__testmultiplegenomes.RAST.CDS.3592 | -
LPLIPAL1E141: Lysophospholipase L1 (2-acylglycerophosphoethanolamine, n-C14:1) | 1-Acyl-sn-glycero-3-phosphoethanolamine (n-C14:1) + H2O => sn-Glycero-3-phosphoethanolamine + H+ + tetradecenoate (n-C14:1) | cytosol | - | Aeromonas_bestiarum_S9_bc9__testmultiplegenomes.RAST.CDS.813 or Aeromonas_bestiarum_S9_bc9__testmultiplegenomes.RAST.CDS.3592 | -
LPLIPAL1E160: Lysophospholipase L1 (2-acylglycerophosphoethanolamine, n-C16:0) | 1-Acyl-sn-glycero-3-phosphoethanolamine (n-C16:0) + H2O => sn-Glycero-3-phosphoethanolamine + H+ + Hexadecanoate (n-C16:0) | cytosol | - | Aeromonas_bestiarum_S9_bc9__testmultiplegenomes.RAST.CDS.813 or Aeromonas_bestiarum_S9_bc9__testmultiplegenomes.RAST.CDS.3592 | -
LPLIPAL1E161: Lysophospholipase L1 (2-acylglycerophosphoethanolamine, n-C16:1) | 1-Acyl-sn-glycero-3-phosphoethanolamine (n-C16:1) + H2O => sn-Glycero-3-phosphoethanolamine + H+ + Hexadecenoate (n-C16:1) | cytosol | - | Aeromonas_bestiarum_S9_bc9__testmultiplegenomes.RAST.CDS.813 or Aeromonas_bestiarum_S9_bc9__testmultiplegenomes.RAST.CDS.3592 | -
LPLIPAL1G120: Lysophospholipase L1 (2-acylglycerophosphoglycerol, n-C12:0) | 1-Acyl-sn-glycero-3-phosphoglycerol (n-C12:0) + H2O => laurate + Glycerophosphoglycerol + H+ | cytosol | - | Aeromonas_bestiarum_S9_bc9__testmultiplegenomes.RAST.CDS.813 or Aeromonas_bestiarum_S9_bc9__testmultiplegenomes.RAST.CDS.3592 | -
GPDDA4: Glycerophosphodiester phosphodiesterase (Glycerophosphoglycerol) | Glycerophosphoglycerol + H2O => Glycerol 3-phosphate + Glycerol + H+ | cytosol | 3.1.4.46 | Aeromonas_bestiarum_S9_bc9__testmultiplegenomes.RAST.CDS.274 | -
LPLIPAL1G140: Lysophospholipase L1 (2-acylglycerophosphoglycerol, n-C14:0) | 1-Acyl-sn-glycero-3-phosphoglycerol (n-C14:0) + H2O => Glycerophosphoglycerol + H+ + tetradecanoate (n-C14:0) | cytosol | - | Aeromonas_bestiarum_S9_bc9__testmultiplegenomes.RAST.CDS.813 or Aeromonas_bestiarum_S9_bc9__testmultiplegenomes.RAST.CDS.3592 | -
LPLIPAL1G141: Lysophospholipase L1 (2-acylglycerophosphoglycerol, n-C14:1) | 1-Acyl-sn-glycero-3-phosphoglycerol (n-C14:1) + H2O => Glycerophosphoglycerol + H+ + tetradecenoate (n-C14:1) | cytosol | - | Aeromonas_bestiarum_S9_bc9__testmultiplegenomes.RAST.CDS.813 or Aeromonas_bestiarum_S9_bc9__testmultiplegenomes.RAST.CDS.3592 | -
LPLIPAL1G160: Lysophospholipase L1 (2-acylglycerophosphoglycerol, n-C16:0) | 1-Acyl-sn-glycero-3-phosphoglycerol (n-C16:0) + H2O => Glycerophosphoglycerol + H+ + Hexadecanoate (n-C16:0) | cytosol | - | Aeromonas_bestiarum_S9_bc9__testmultiplegenomes.RAST.CDS.813 or Aeromonas_bestiarum_S9_bc9__testmultiplegenomes.RAST.CDS.3592 | -
LPLIPAL1G161: Lysophospholipase L1 (2-acylglycerophosphoglycerol, n-C16:1) | 1-Acyl-sn-glycero-3-phosphoglycerol (n-C16:1) + H2O => Glycerophosphoglycerol + H+ + Hexadecenoate (n-C16:1) | cytosol | - | Aeromonas_bestiarum_S9_bc9__testmultiplegenomes.RAST.CDS.813 or Aeromonas_bestiarum_S9_bc9__testmultiplegenomes.RAST.CDS.3592 | -
LPLIPAL1G180: Lysophospholipase L1 (2-acylglycerophosphoglycerol, n-C18:0) | 1-Acyl-sn-glycero-3-phosphoglycerol (n-C18:0) + H2O => Glycerophosphoglycerol + H+ + octadecanoate (n-C18:0) | cytosol | - | Aeromonas_bestiarum_S9_bc9__testmultiplegenomes.RAST.CDS.813 or Aeromonas_bestiarum_S9_bc9__testmultiplegenomes.RAST.CDS.3592 | -
LPLIPAL1G181: Lysophospholipase L1 (2-acylglycerophosphoglycerol, n-C18:1) | 1-Acyl-sn-glycero-3-phosphoglycerol (n-C18:1) + H2O => Glycerophosphoglycerol + H+ + octadecenoate (n-C18:1) | cytosol | - | Aeromonas_bestiarum_S9_bc9__testmultiplegenomes.RAST.CDS.813 or Aeromonas_bestiarum_S9_bc9__testmultiplegenomes.RAST.CDS.3592 | -
LPLIPAL2A120: Lysophospholipase L2 (2-acylglycerophosphotidate, n-C12:0) | 2-dodecanoyl-sn-glycerol 3-phosphate + H2O => laurate + Glycerol 3-phosphate + 2 H+ | cytosol | 3.1.1.5 | Aeromonas_bestiarum_S9_bc9__testmultiplegenomes.RAST.CDS.813 or Aeromonas_bestiarum_S9_bc9__testmultiplegenomes.RAST.CDS.3592 | -
LPLIPAL2A140: Lysophospholipase L2 (2-acylglycerophosphotidate, n-C14:0) | 2-tetradecanoyl-sn-glycerol 3-phosphate + H2O => Glycerol 3-phosphate + 2 H+ + tetradecanoate (n-C14:0) | cytosol | 3.1.1.5 | Aeromonas_bestiarum_S9_bc9__testmultiplegenomes.RAST.CDS.813 or Aeromonas_bestiarum_S9_bc9__testmultiplegenomes.RAST.CDS.3592 | -
LPLIPAL2A141: Lysophospholipase L2 (2-acylglycerophosphotidate, n-C14:1) | 2-tetradec-7-enoyl-sn-glycerol 3-phosphate + H2O => Glycerol 3-phosphate + 2 H+ + tetradecenoate (n-C14:1) | cytosol | 3.1.1.5 | Aeromonas_bestiarum_S9_bc9__testmultiplegenomes.RAST.CDS.813 or Aeromonas_bestiarum_S9_bc9__testmultiplegenomes.RAST.CDS.3592 | -
LPLIPAL2A160: Lysophospholipase L2 (2-acylglycerophosphotidate, n-C16:0) | 2-hexadecanoyl-sn-glycerol 3-phosphate + H2O => Glycerol 3-phosphate + 2 H+ + Hexadecanoate (n-C16:0) | cytosol | 3.1.1.5 | Aeromonas_bestiarum_S9_bc9__testmultiplegenomes.RAST.CDS.813 or Aeromonas_bestiarum_S9_bc9__testmultiplegenomes.RAST.CDS.3592 | -
LPLIPAL2A161: Lysophospholipase L2 (2-acylglycerophosphotidate, n-C16:1) | 2-hexadec-9-enoyl-sn-glycerol 3-phosphate + H2O => Glycerol 3-phosphate + 2 H+ + Hexadecenoate (n-C16:1) | cytosol | - | Aeromonas_bestiarum_S9_bc9__testmultiplegenomes.RAST.CDS.813 or Aeromonas_bestiarum_S9_bc9__testmultiplegenomes.RAST.CDS.3592 | -
LPLIPAL2A180: Lysophospholipase L2 (2-acylglycerophosphotidate, n-C18:0) | 2-octadecanoyl-sn-glycerol 3-phosphate + H2O => Glycerol 3-phosphate + 2 H+ + octadecanoate (n-C18:0) | cytosol | 3.1.1.5 | Aeromonas_bestiarum_S9_bc9__testmultiplegenomes.RAST.CDS.813 or Aeromonas_bestiarum_S9_bc9__testmultiplegenomes.RAST.CDS.3592 | -
LPLIPAL2A181: Lysophospholipase L2 (2-acylglycerophosphotidate, n-C18:1) | 2-octadec-11-enoyl-sn-glycerol 3-phosphate + H2O => Glycerol 3-phosphate + 2 H+ + octadecenoate (n-C18:1) | cytosol | - | Aeromonas_bestiarum_S9_bc9__testmultiplegenomes.RAST.CDS.813 or Aeromonas_bestiarum_S9_bc9__testmultiplegenomes.RAST.CDS.3592 | -
LPLIPAL2E120: Lysophospholipase L2 (2-acylglycerophosphoethanolamine, n-C12:0) | 2-Acyl-sn-glycero-3-phosphoethanolamine (n-C12:0) + H2O => laurate + sn-Glycero-3-phosphoethanolamine + H+ | cytosol | - | Aeromonas_bestiarum_S9_bc9__testmultiplegenomes.RAST.CDS.813 or Aeromonas_bestiarum_S9_bc9__testmultiplegenomes.RAST.CDS.3592 | -
LPLIPAL2E140: Lysophospholipase L2 (2-acylglycerophosphoethanolamine, n-C14:0) | 2-Acyl-sn-glycero-3-phosphoethanolamine (n-C14:0) + H2O => sn-Glycero-3-phosphoethanolamine + H+ + tetradecanoate (n-C14:0) | cytosol | - | Aeromonas_bestiarum_S9_bc9__testmultiplegenomes.RAST.CDS.813 or Aeromonas_bestiarum_S9_bc9__testmultiplegenomes.RAST.CDS.3592 | -
LPLIPAL2E141: Lysophospholipase L2 (2-acylglycerophosphoethanolamine, n-C14:1) | 2-Acyl-sn-glycero-3-phosphoethanolamine (n-C14:1) + H2O => sn-Glycero-3-phosphoethanolamine + H+ + tetradecenoate (n-C14:1) | cytosol | - | Aeromonas_bestiarum_S9_bc9__testmultiplegenomes.RAST.CDS.813 or Aeromonas_bestiarum_S9_bc9__testmultiplegenomes.RAST.CDS.3592 | -
LPLIPAL2E160: Lysophospholipase L2 (2-acylglycerophosphoethanolamine, n-C16:0) | 2-Acyl-sn-glycero-3-phosphoethanolamine (n-C16:0) + H2O => sn-Glycero-3-phosphoethanolamine + H+ + Hexadecanoate (n-C16:0) | cytosol | 3.1.1.5 | Aeromonas_bestiarum_S9_bc9__testmultiplegenomes.RAST.CDS.813 or Aeromonas_bestiarum_S9_bc9__testmultiplegenomes.RAST.CDS.3592 | -
LPLIPAL2E161: Lysophospholipase L2 (2-acylglycerophosphoethanolamine, n-C16:1) | 2-Acyl-sn-glycero-3-phosphoethanolamine (n-C16:1) + H2O => sn-Glycero-3-phosphoethanolamine + H+ + Hexadecenoate (n-C16:1) | cytosol | - | Aeromonas_bestiarum_S9_bc9__testmultiplegenomes.RAST.CDS.813 or Aeromonas_bestiarum_S9_bc9__testmultiplegenomes.RAST.CDS.3592 | -
LPLIPAL2E180: Lysophospholipase L2 (2-acylglycerophosphoethanolamine, n-C18:0) | 2-Acyl-sn-glycero-3-phosphoethanolamine (n-C18:0) + H2O => sn-Glycero-3-phosphoethanolamine + H+ + octadecanoate (n-C18:0) | cytosol | 3.1.1.5 | Aeromonas_bestiarum_S9_bc9__testmultiplegenomes.RAST.CDS.813 or Aeromonas_bestiarum_S9_bc9__testmultiplegenomes.RAST.CDS.3592 | -
LPLIPAL2E181: Lysophospholipase L2 (2-acylglycerophosphoethanolamine, n-C18:1) | 2-Acyl-sn-glycero-3-phosphoethanolamine (n-C18:1) + H2O => sn-Glycero-3-phosphoethanolamine + H+ + octadecenoate (n-C18:1) | cytosol | - | Aeromonas_bestiarum_S9_bc9__testmultiplegenomes.RAST.CDS.813 or Aeromonas_bestiarum_S9_bc9__testmultiplegenomes.RAST.CDS.3592 | -
LPLIPAL2G120: Lysophospholipase L2 (2-acylglycerophosphoglycerol, n-C12:0) | 2-Acyl-sn-glycero-3-phosphoglycerol (n-C12:0) + H2O => laurate + Glycerophosphoglycerol + H+ | cytosol | - | Aeromonas_bestiarum_S9_bc9__testmultiplegenomes.RAST.CDS.813 or Aeromonas_bestiarum_S9_bc9__testmultiplegenomes.RAST.CDS.3592 | -
LPLIPAL2G140: Lysophospholipase L2 (2-acylglycerophosphoglycerol, n-C14:0) | 2-Acyl-sn-glycero-3-phosphoglycerol (n-C14:0) + H2O => Glycerophosphoglycerol + H+ + tetradecanoate (n-C14:0) | cytosol | - | Aeromonas_bestiarum_S9_bc9__testmultiplegenomes.RAST.CDS.813 or Aeromonas_bestiarum_S9_bc9__testmultiplegenomes.RAST.CDS.3592 | -
LPLIPAL2G141: Lysophospholipase L2 (2-acylglycerophosphoglycerol, n-C14:1) | 2-Acyl-sn-glycero-3-phosphoglycerol (n-C14:1) + H2O => Glycerophosphoglycerol + H+ + tetradecenoate (n-C14:1) | cytosol | - | Aeromonas_bestiarum_S9_bc9__testmultiplegenomes.RAST.CDS.813 or Aeromonas_bestiarum_S9_bc9__testmultiplegenomes.RAST.CDS.3592 | -
LPLIPAL2G160: Lysophospholipase L2 (2-acylglycerophosphoglycerol, n-C16:0) | 2-Acyl-sn-glycero-3-phosphoglycerol (n-C16:0) + H2O => Glycerophosphoglycerol + H+ + Hexadecanoate (n-C16:0) | cytosol | - | Aeromonas_bestiarum_S9_bc9__testmultiplegenomes.RAST.CDS.813 or Aeromonas_bestiarum_S9_bc9__testmultiplegenomes.RAST.CDS.3592 | -
LPLIPAL2G161: Lysophospholipase L2 (2-acylglycerophosphoglycerol, n-C16:1) | 2-Acyl-sn-glycero-3-phosphoglycerol (n-C16:1) + H2O => Glycerophosphoglycerol + H+ + Hexadecenoate (n-C16:1) | cytosol | - | Aeromonas_bestiarum_S9_bc9__testmultiplegenomes.RAST.CDS.813 or Aeromonas_bestiarum_S9_bc9__testmultiplegenomes.RAST.CDS.3592 | -
LPLIPAL2G180: Lysophospholipase L2 (2-acylglycerophosphoglycerol, n-C18:0) | 2-Acyl-sn-glycero-3-phosphoglycerol (n-C18:0) + H2O => Glycerophosphoglycerol + H+ + octadecanoate (n-C18:0) | cytosol | - | Aeromonas_bestiarum_S9_bc9__testmultiplegenomes.RAST.CDS.813 or Aeromonas_bestiarum_S9_bc9__testmultiplegenomes.RAST.CDS.3592 | -
LPLIPAL2G181: Lysophospholipase L2 (2-acylglycerophosphoglycerol, n-C18:1) | 2-Acyl-sn-glycero-3-phosphoglycerol (n-C18:1) + H2O => Glycerophosphoglycerol + H+ + octadecenoate (n-C18:1) | cytosol | - | Aeromonas_bestiarum_S9_bc9__testmultiplegenomes.RAST.CDS.813 or Aeromonas_bestiarum_S9_bc9__testmultiplegenomes.RAST.CDS.3592 | -
MALACPS: Malonyl-ACP synthase | Acetoacetyl-ACP + CO2 + CoA => Acetyl-CoA + H+ + Malonyl-[acyl-carrier protein] | cytosol | - | Aeromonas_bestiarum_S9_bc9__testmultiplegenomes.RAST.CDS.1370 or Aeromonas_bestiarum_S9_bc9__testmultiplegenomes.RAST.CDS.2570 | -